Organism: Neptunomonas qingdaonensis. Proteins placed by automatic annotation (unreviewed entries).

Sub-pathway: UDP-N-acetyl-alpha-D-glucosamine from N-acetyl-alpha-D-glucosamine 1-phosphate
Step 1 of 1: UDP-N-acetylglucosamine diphosphorylase (EC 2.7.7.23); glucosamine-1-phosphate N-acetyltransferase (EC 2.3.1.157). Genes: glmU (SAMN05216175_10116, A0A1I2LHY2)
  N-acetyl-alpha-D-glucosamine 1-phosphate + UTP + H(+) = UDP-N-acetyl-alpha-D-glucosamine + diphosphate [RHEA:13509]
  alpha-D-glucosamine 1-phosphate + acetyl-CoA = N-acetyl-alpha-D-glucosamine 1-phosphate + CoA + H(+) [RHEA:13725]

Pathway: UDP-N-acetyl-alpha-D-glucosamine biosynthesis (nucleotide-sugar biosynthesis) in Neptunomonas qingdaonensis.
